Riboflavin biosynthesis in Sphingobacterium alimentarium

Class: Cofactor biosynthesis. Proteins placed by automatic annotation (unreviewed entries).

Sub-pathway: 2-hydroxy-3-oxobutyl phosphate from D-ribulose 5-phosphate
Step 1 of 1: 3,4-dihydroxy-2-butanone-4-phosphate synthase (EC 4.1.99.12); GTP cyclohydrolase II (EC 3.5.4.25). Genes: ribBA (EDC17_100975, A0A4V6P320)
  D-ribulose 5-phosphate = (2S)-2-hydroxy-3-oxobutyl phosphate + formate + H(+) [RHEA:18457]
  GTP + 4 H2O = 2,5-diamino-6-hydroxy-4-(5-phosphoribosylamino)-pyrimidine + formate + 2 phosphate + 3 H(+) [RHEA:23704]

Sub-pathway: 5-amino-6-(D-ribitylamino)uracil from GTP
Step 2 of 4: diaminohydroxyphosphoribosylaminopyrimidine deaminase (EC 3.5.4.26); 5-amino-6-(5-phosphoribosylamino)uracil reductase (EC 1.1.1.193). Genes: EDC17_102730 (A0A4R3VVH9)
  2,5-diamino-6-hydroxy-4-(5-phosphoribosylamino)-pyrimidine + H2O + H(+) = 5-amino-6-(5-phospho-D-ribosylamino)uracil + NH4(+) [RHEA:21868]
  5-amino-6-(5-phospho-D-ribitylamino)uracil + NADP(+) = 5-amino-6-(5-phospho-D-ribosylamino)uracil + NADPH + H(+) [RHEA:17845]

Sub-pathway: riboflavin from 2-hydroxy-3-oxobutyl phosphate and 5-amino-6-(D-ribitylamino)uracil
Step 1 of 2: 6,7-dimethyl-8-ribityllumazine synthase (EC 2.5.1.78). Genes: ribH (EDC17_102039, A0A4R3VXQ0)
  (2S)-2-hydroxy-3-oxobutyl phosphate + 5-amino-6-(D-ribitylamino)uracil = 6,7-dimethyl-8-(1-D-ribityl)lumazine + phosphate + 2 H2O + H(+) [RHEA:26152]
